MapMan bin: Cytoskeleton organisation > microtubular network > microtubule Tubulin heterodimer formation > Augmin gamma-Tubulin Ring Complex recruiting complex > component AUG5
Species: Brassica napus
Database: MapMan bin assignment (PLAZA 5.0)
Identifier: 20.1.2.2.5
Parent bin: Cytoskeleton organisation > microtubular network > microtubule Tubulin heterodimer formation > Augmin gamma-Tubulin Ring Complex recruiting complex

Genes assigned to this bin (4):
- A06p39740
- A09p04180
- C07p38530
- C09p04400
